DNA damage response > homologous recombination repair (HR) > BRCA1-BARD1 DNA-damage response heterodimer
Chenopodium quinoa, MapMan bin assignment (PLAZA 5.0)

Identifier: 14.3.1
Parent bin: DNA damage response > homologous recombination repair (HR)
Child terms with annotated genes: DNA damage response > homologous recombination repair (HR) > BRCA1-BARD1 DNA-damage response heterodimer > component BRCA1/BARD1 (6)

DNA damage response > homologous recombination repair (HR) > BRCA1-BARD1 DNA-damage response heterodimer > component BRCA1/BARD1 (6):
LOC110728499, LOC110689728, LOC110699843, LOC110737713, AUR62036148, LOC110727996
